Organism: Frankia torreyi. Proteins placed by automatic annotation (unreviewed entries).

Sub-pathway: (R)-pantoate from 3-methyl-2-oxobutanoate
Step 1 of 2: 3-methyl-2-oxobutanoate hydroxymethyltransferase (EC 2.1.2.11). Genes: panB (FF36_05028, A0A0D8B8Q3)
  (6R)-5,10-methylene-5,6,7,8-tetrahydrofolate + 3-methyl-2-oxobutanoate + H2O = 2-dehydropantoate + (6S)-5,6,7,8-tetrahydrofolate [RHEA:11824]

Sub-pathway: beta-alanine from L-aspartate
Step 1 of 1: aspartate 1-decarboxylase (EC 4.1.1.11). Genes: panD (FF36_01256, A0A0D8BJT2)
  L-aspartate + H(+) = beta-alanine + CO2 [RHEA:19497]

Sub-pathway: (R)-pantothenate from (R)-pantoate and beta-alanine
Step 1 of 1: pantoate--beta-alanine ligase (AMP-forming) (EC 6.3.2.1). Genes: panC (FF36_05648, A0A0D8B6X9), panC (FF36_03203, A0A0D8BE88), panC (FF36_01255, A0A0D8BM59)
  (R)-pantoate + beta-alanine + ATP = (R)-pantothenate + AMP + diphosphate + H(+) [RHEA:10912]

Pathway: (R)-pantothenate biosynthesis (cofactor biosynthesis) in Frankia torreyi.
